Nucleotide metabolism > purines > salvage pathway > adenosine kinase (ADK)
Oryza sativa Japonica Group, MapMan bin assignment (MapMan store resource 541)

Identifier: 6.1.3.3
Parent bin: Nucleotide metabolism > purines > salvage pathway

Genes assigned to this bin (2):
- LOC4336412 (adenosine kinase 2)
- LOC4330032 (adenosine kinase 2)
